MapMan bin: Protein biosynthesis > aminoacyl-tRNA synthetase activities
Species: Asparagus officinalis
Database: MapMan bin assignment (PLAZA 5.0)
Identifier: 17.2
Parent bin: Protein biosynthesis
Child terms with annotated genes: Protein biosynthesis > aminoacyl-tRNA synthetase activities > alanine-tRNA ligase (2); Protein biosynthesis > aminoacyl-tRNA synthetase activities > histidine-tRNA ligase (1); Protein biosynthesis > aminoacyl-tRNA synthetase activities > isoleucine-tRNA ligase (2); Protein biosynthesis > aminoacyl-tRNA synthetase activities > leucine-tRNA ligase (4); Protein biosynthesis > aminoacyl-tRNA synthetase activities > lysine-tRNA ligase (2); Protein biosynthesis > aminoacyl-tRNA synthetase activities > methionine-tRNA ligase (4); Protein biosynthesis > aminoacyl-tRNA synthetase activities > phenylalanine-tRNA ligase (1); Protein biosynthesis > aminoacyl-tRNA synthetase activities > phenylalanine-tRNA ligase heterodimer (3); Protein biosynthesis > aminoacyl-tRNA synthetase activities > proline-tRNA ligase (4); Protein biosynthesis > aminoacyl-tRNA synthetase activities > serine-tRNA ligase (2); Protein biosynthesis > aminoacyl-tRNA synthetase activities > threonine-tRNA ligase (2); Protein biosynthesis > aminoacyl-tRNA synthetase activities > arginine-tRNA ligase (2); Protein biosynthesis > aminoacyl-tRNA synthetase activities > tryptophan-tRNA ligase (4); Protein biosynthesis > aminoacyl-tRNA synthetase activities > tyrosine-tRNA ligase (3); Protein biosynthesis > aminoacyl-tRNA synthetase activities > valine-tRNA ligase (3); Protein biosynthesis > aminoacyl-tRNA synthetase activities > asparagine-tRNA ligase (5); Protein biosynthesis > aminoacyl-tRNA synthetase activities > aspartate-tRNA ligase (3); Protein biosynthesis > aminoacyl-tRNA synthetase activities > cysteine-tRNA ligase (3); Protein biosynthesis > aminoacyl-tRNA synthetase activities > glutamine-tRNA ligase (1); Protein biosynthesis > aminoacyl-tRNA synthetase activities > glutamate-tRNA ligase (3); Protein biosynthesis > aminoacyl-tRNA synthetase activities > glutamyl-tRNA-dependent amidotransferase complex (3); Protein biosynthesis > aminoacyl-tRNA synthetase activities > glycine-tRNA ligase (3)

Protein biosynthesis > aminoacyl-tRNA synthetase activities > alanine-tRNA ligase (2):
evm.TU.AsparagusV1_04.1633.V1.1 evm.TU.AsparagusV1_08.755.V1.1

Protein biosynthesis > aminoacyl-tRNA synthetase activities > histidine-tRNA ligase (1):
evm.TU.AsparagusV1_07.1840.V1.1

Protein biosynthesis > aminoacyl-tRNA synthetase activities > isoleucine-tRNA ligase (2):
evm.TU.AsparagusV1_03.2249.V1.1, evm.TU.AsparagusV1_04.2059.V1.1

Protein biosynthesis > aminoacyl-tRNA synthetase activities > leucine-tRNA ligase (4):
evm.TU.AsparagusV1_01.2891.V1.1 evm.TU.AsparagusV1_01.2894.V1.1 evm.TU.AsparagusV1_01.2895.V1.1 evm.TU.AsparagusV1_09.382.V1.1

Protein biosynthesis > aminoacyl-tRNA synthetase activities > lysine-tRNA ligase (2):
- evm.TU.AsparagusV1_02.899.V1.1
- evm.TU.AsparagusV1_02.1237.V1.1

Protein biosynthesis > aminoacyl-tRNA synthetase activities > methionine-tRNA ligase (4):
evm.TU.AsparagusV1_04.320.V1.1, evm.TU.AsparagusV1_08.1380.V1.1, evm.TU.AsparagusV1_08.3347.V1.1, evm.TU.AsparagusV1_05.2992.V1.1

Protein biosynthesis > aminoacyl-tRNA synthetase activities > phenylalanine-tRNA ligase (1):
evm.TU.AsparagusV1_04.828.V1.1

Protein biosynthesis > aminoacyl-tRNA synthetase activities > phenylalanine-tRNA ligase heterodimer (3):
evm.TU.AsparagusV1_05.556.V1.1, evm.TU.AsparagusV1_07.760.V1.1, evm.TU.AsparagusV1_08.1003.V1.1

Protein biosynthesis > aminoacyl-tRNA synthetase activities > proline-tRNA ligase (4):
- evm.TU.AsparagusV1_07.3348.V1.1
- evm.TU.AsparagusV1_06.912.V1.1
- evm.TU.AsparagusV1_03.449.V1.1
- evm.TU.AsparagusV1_02.2258.V1.1

Protein biosynthesis > aminoacyl-tRNA synthetase activities > serine-tRNA ligase (2):
- evm.TU.AsparagusV1_09.1006.V1.1
- evm.TU.AsparagusV1_10.50.V1.1

Protein biosynthesis > aminoacyl-tRNA synthetase activities > threonine-tRNA ligase (2):
evm.TU.AsparagusV1_01.98.V1.1 evm.TU.AsparagusV1_05.1257.V1.1

Protein biosynthesis > aminoacyl-tRNA synthetase activities > arginine-tRNA ligase (2):
evm.TU.AsparagusV1_05.174.V1.1, evm.TU.AsparagusV1_05.535.V1.1

Protein biosynthesis > aminoacyl-tRNA synthetase activities > tryptophan-tRNA ligase (4):
- evm.TU.AsparagusV1_01.283.V1.1
- evm.TU.AsparagusV1_05.2653.V1.1
- evm.TU.AsparagusV1_07.273.V1.1
- evm.TU.AsparagusV1_07.939.V1.1

Protein biosynthesis > aminoacyl-tRNA synthetase activities > tyrosine-tRNA ligase (3):
- evm.TU.AsparagusV1_01.1705.V1.1
- evm.TU.AsparagusV1_06.374.V1.1
- evm.TU.AsparagusV1_08.308.V1.1

Protein biosynthesis > aminoacyl-tRNA synthetase activities > valine-tRNA ligase (3):
evm.TU.AsparagusV1_01.428.V1.1 evm.TU.AsparagusV1_03.2610.V1.1 evm.TU.AsparagusV1_05.1357.V1.1

Protein biosynthesis > aminoacyl-tRNA synthetase activities > asparagine-tRNA ligase (5):
- evm.TU.AsparagusV1_02.1558.V1.1
- evm.TU.AsparagusV1_02.1661.V1.1
- evm.TU.AsparagusV1_08.3223.V1.1
- evm.TU.AsparagusV1_10.1288.V1.1
- evm.TU.AsparagusV1_10.46.V1.1

Protein biosynthesis > aminoacyl-tRNA synthetase activities > aspartate-tRNA ligase (3):
evm.TU.AsparagusV1_05.675.V1.1, evm.TU.AsparagusV1_01.3554.V1.1, evm.TU.AsparagusV1_07.274.V1.1

Protein biosynthesis > aminoacyl-tRNA synthetase activities > cysteine-tRNA ligase (3):
evm.TU.AsparagusV1_04.1089.V1.1, evm.TU.AsparagusV1_05.3305.V1.1, evm.TU.AsparagusV1_10.171.V1.1

Protein biosynthesis > aminoacyl-tRNA synthetase activities > glutamine-tRNA ligase (1):
evm.TU.AsparagusV1_10.262.V1.1

Protein biosynthesis > aminoacyl-tRNA synthetase activities > glutamate-tRNA ligase (3):
- evm.TU.AsparagusV1_02.2229.V1.1
- evm.TU.AsparagusV1_05.1473.V1.1
- evm.TU.AsparagusV1_08.3273.V1.1

Protein biosynthesis > aminoacyl-tRNA synthetase activities > glutamyl-tRNA-dependent amidotransferase complex (3):
evm.TU.AsparagusV1_04.228.V1.1, evm.TU.AsparagusV1_05.969.V1.1, evm.TU.AsparagusV1_03.93.V1.1

Protein biosynthesis > aminoacyl-tRNA synthetase activities > glycine-tRNA ligase (3):
- evm.TU.AsparagusV1_02.1476.V1.1
- evm.TU.AsparagusV1_04.1905.V1.1
- evm.TU.AsparagusV1_08.286.V1.1
